A pathway in Sus scrofa.

Steps of the pathway (the order is not curated; it follows the arrows of the diagram):
1. Nerves leads to VIP
2. Macrophage leads to VIP
3. Blood vessels leads to VIP
4. Th2 cell leads to VIP
5. MHCII -- TCR (promoted by VIP)
6. cell leads to cell
7. CD80:CD86 complex -- CD28 (promoted by VIP)
8. cell leads to IgG2 (inhibited by cell)
9. cell leads to IgG1 (promoted by cell)

Also drawn, without a connecting line: CD95 (FAS); CD86; IFNG; IL4; CTLA4; IL2; IL5; IL10; TGFB1

Gene products (13): FAS, IL12A, IFNG, IL2, IL4, IL5, IL10, CTLA4, TGFB1, VIP, CD80, CD86, CD28

Pathway name: Control of immune tolerance by vasoactive intestinal peptide
Sus scrofa pathway, WikiPathways WP4484
This pathway was inferred from Homo sapiens pathway WP4484.gpml (WP4484_r141199) with a 88.0% conversion rate.
Classified as: T-helper 1 cell; homeostasis pathway; regulatory T cell; T cell; macrophage; T-helper 2 cell; B cell; signaling pathway pertinent to immunity; professional antigen presenting cell

Control of immune tolerance by VIP controls immune homeostasis. 
Vasoactive intestinal peptide (VIP) is released from nerve terminals (nervous source) and blood (endocrine source), or produced by T helper 2 (Th2) cells or macrophages (immune source) in response to antigenic and inflammatory stimulation. VIP induces immune tolerance and inhibits the autoimmune response through different non-excluding mechanisms. First, it induces the generation and differentiation of Th2 cells functions and decrease Th1 cell functions through direct actions on differentiating T cells, or indirectly by regulating antigen presenting cell (APC) functions. As a consequence, the inflammatory and autoimmune responses are impaired, and the anti-helminthic and atopic responses are increased, because the infiltration and activation of neutrophils and macrophages by interferon-γ (IFNγ) and the production of complement-activating IgG2 antibodies are avoided. Second, VIP impairs the co-stimulatory activity of APCs on effector T cells, inhibiting subsequent clonal expansion. This avoids the inflammatory response and its cytotoxic effect against the target tissue. Third, VIP induces the generation of regulatory T cells that suppress the activation of autoreactive T cells by producing interleukin-10 (IL-10) and transforming growth factor-β (TGFβ). This effect contributes to the maintenance of an anti-inflammatory state and restores immune tolerance.

Diagram labels: APC; T cell; Th1 cell; Th2 cell; Treg; - Balance towards Tregs compared to Th1 cells - Balance towards Th2 cells compared to Th1 cells; B cell
References:
- Gonzalez-Rey E et al. (2007) Regulation of immune tolerance by anti-inflammatory neuropeptides. Nat Rev Immunol. PMID 17186031